Organism: Aquilegia oxysepala
Source: MapMan bin assignment (PLAZA 5.0)

Subgroup 1 (4):
Aqoxy2G00620, Aqoxy2G00621, Aqoxy4G03303, Aqoxy4G03304

Subgroup 2 (5):
Aqoxy4G00208, Aqoxy4G00207, Aqoxy4G00205, Aqoxy1G01465, Aqoxy4G00212

MapMan bin: Protein modification > phosphorylation > TKL protein kinase superfamily > LRR-VIII protein kinase families
Identifier: 18.4.1.8
Parent bin: Protein modification > phosphorylation > TKL protein kinase superfamily
Child terms with annotated genes: Protein modification > phosphorylation > TKL protein kinase superfamily > LRR-VIII protein kinase families > protein kinase (LRR-VIII-1) (4); Protein modification > phosphorylation > TKL protein kinase superfamily > LRR-VIII protein kinase families > protein kinase (LRR-VIII-2) (5)
